Organism: Arachis duranensis

Inferred computationally, by protein orthology, from the curated rice pathway; names of forms and residue numbers follow that pathway's proteins.

Steps, following the curated links (steps without a link are placed after those that make their inputs):

Step 1: glutamate 5-kinase
Inputs: L-Glu + ATP
Outputs: L-glutamate-5-phosphate + ADP
Compartment: cytosol
Catalysed by: Homologues of Glutamate 5-kinase/Glutamate-5-semialdehyde dehydrogenase (LOC_OS05G38150), glutamate 5-kinase activity (EC 2.7.2.11)
Where:
  L-Glu = L-glutamate(1-)
  L-glutamate-5-phosphate = L-gamma-glutamyl phosphate
  Homologues of Glutamate 5-kinase/Glutamate-5-semialdehyde dehydrogenase (LOC_OS05G38150) = any of Aradu.BGK3K, Aradu.094MD, Aradu.F0IZ7
Follows, from another pathway: Glutaminase
Followed by: step 2

Step 2: glutamate-5-semialdehyde dehydrogenase
Inputs: L-glutamate-5-phosphate + NADPH + H+
Outputs: L-Glu5S + Pi + NADP+
Compartment: cytosol
Catalysed by: Homologues of Glutamate 5-kinase/Glutamate-5-semialdehyde dehydrogenase (LOC_OS05G38150), glutamate-5-semialdehyde dehydrogenase (NADP+) activity (EC 1.2.1.41)
Where:
  L-Glu5S = L-glutamic 5-semialdehyde zwitterion
Leads on, in another pathway, to: ornithine aminotransferase; ornithine aminotransferase (L-glutamate-5-semialdehyde to L-ornithine)

Step 3: pyrroline-5-carboxylate reductase
Inputs: 1PYR-5COOH + NAD(P)H + H+
Outputs: L-Pro + NAD(P)+
Compartment: cytosol
Catalysed by: Aradu.W8L28, pyrroline-5-carboxylate reductase activity (EC 1.5.1.2)
Where:
  1PYR-5COOH = (S)-1-pyrroline-5-carboxylate
  NAD(P)H = any of NADH, NADPH
  L-Pro = L-proline zwitterion
  NAD(P)+ = any of NAD+, NADP+

Members (4): Aradu.094MD, Aradu.BGK3K, Aradu.F0IZ7, Aradu.W8L28

Name of the pathway: Proline biosynthesis I
Plant Reactome R-ADU-1119631; GO: L-proline biosynthetic process (GO:0055129)

Part of: Amino acid biosynthesis